MapMan bin: Phytohormones > abscisic acid > conjugation and degradation > abscisic acid UDP-glycosyltransferase
Species: Arabidopsis thaliana
Database: MapMan bin assignment (Mercator4 X4, Ensembl Plants 39)
Identifier: 11.1.3.1
Parent bin: Phytohormones > abscisic acid > conjugation and degradation

Genes assigned to this bin (7):
- AT3G21790 (UDP-Glycosyltransferase superfamily protein)
- AT4G15260 (UDP-Glycosyltransferase superfamily protein)
- HYR1 (UDP-Glycosyltransferase superfamily protein)
- UGT71B1 (UDP-glucosyl transferase 71B1)
- UGT71B5 (UDP-glucosyl transferase 71B5)
- UGT71B6 (UDP-glucosyl transferase 71B6)
- UGT71B8 (UDP-glucosyl transferase 71B8)
